# Pantothenate and CoA biosynthesis - Actomonas aquatica
KEGG pathway aaqw00770
Organism: Actomonas aquatica (Prokaryotes > Bacteria > Verrucomicrobiota > Actomonas)
Projected from a reference pathway through KEGG orthologs, so not all of it need apply to this organism.
Only part of this genome's gene assignments is listed here.
Class: Metabolism > Metabolism of cofactors and vitamins

Pantothenate biosynthesis, valine/L-aspartate => pantothenate (module M00119, complete in this genome):
1. L-Valine <=> 3-Methyl-2-oxobutanoic acid. L-Valine + 2-Oxoglutarate <=> 3-Methyl-2-oxobutanoic acid + L-Glutamate (R01214, EC 2.6.1.42). Catalysed by branched-chain amino acid aminotransferase: ilvE (K1X11_001910), K1X11_004350, K1X11_015720.
2. 3-Methyl-2-oxobutanoic acid => 2-Dehydropantoate. 5,10-Methylenetetrahydrofolate + 3-Methyl-2-oxobutanoic acid + H2O <=> Tetrahydrofolate + 2-Dehydropantoate (R01226, EC 2.1.2.11). Catalysed by 3-methyl-2-oxobutanoate hydroxymethyltransferase: panB (K1X11_020165).
3. 2-Dehydropantoate <=> (R)-Pantoate. Reaction R02472.
4. New starting compound: L-Aspartate => beta-Alanine. L-Aspartate <=> beta-Alanine + CO2 (R00489, EC 4.1.1.11). Catalysed by aspartate 1-decarboxylase: panD (K1X11_001200).
5. (R)-Pantoate + beta-Alanine => Pantothenate. ATP + (R)-Pantoate + beta-Alanine <=> AMP + Diphosphate + Pantothenate (R02473, EC 6.3.2.1). Catalysed by pantoate--beta-alanine ligase: panC (K1X11_011555).

Further reactions:
* Pantetheine 4'-phosphate <=> Dephospho-CoA. ATP + Pantetheine 4'-phosphate <=> Diphosphate + Dephospho-CoA (R03035, EC 2.7.7.3). Catalysed by pantetheine-phosphate adenylyltransferase: coaD (K1X11_006220).
* Dephospho-CoA => CoA. ATP + Dephospho-CoA <=> ADP + CoA (R00130, EC 2.7.1.24). Catalysed by dephospho-CoA kinase: coaE (K1X11_001380).
* 3-Aminopropanal => beta-Alanine. 3-Aminopropanal + NAD+ + H2O <=> beta-Alanine + NADH + H+ (R00904, EC 1.2.1.3). Catalysed by aldehyde dehydrogenase (NAD+): K1X11_012650.
* CoA + Apo-[acyl-carrier protein] => Acyl-carrier protein + Adenosine 3',5'-bisphosphate. CoA + Apo-[acyl-carrier protein] <=> Adenosine 3',5'-bisphosphate + Acyl-carrier protein (R01625, EC 2.7.8.7). Catalysed by holo-[acyl-carrier protein] synthase: acpS (K1X11_009460).
* Pyruvate => (S)-2-Acetolactate. (S)-2-Acetolactate + CO2 <=> 2 Pyruvate (R00226, EC 2.2.1.6). Catalysed by acetolactate synthase I/III small subunit: ilvN (K1X11_003000).
* (S)-2-Acetolactate => (R)-2,3-Dihydroxy-3-methylbutanoate. (R)-2,3-Dihydroxy-3-methylbutanoate + NADP+ <=> (S)-2-Acetolactate + NADPH + H+ (R04439, EC 1.1.1.86). Catalysed by ketol-acid reductoisomerase: ilvC (K1X11_002995).
* (R)-2,3-Dihydroxy-3-methylbutanoate => 3-Methyl-2-oxobutanoic acid. (R)-2,3-Dihydroxy-3-methylbutanoate <=> 3-Methyl-2-oxobutanoic acid + H2O (R04441, EC 4.2.1.9). Catalysed by dihydroxy-acid dehydratase: ilvD (K1X11_001255).
* 3-Ureidopropionate => beta-Alanine. 3-Ureidopropionate + H2O <=> beta-Alanine + CO2 + Ammonia (R00905, EC 3.5.1.6). Catalysed by beta-ureidopropionase / N-carbamoyl-L-amino-acid hydrolase: K1X11_006685.

Modules complete in this genome:
* Valine/isoleucine biosynthesis, pyruvate => valine / 2-oxobutanoate => isoleucine (M00019)
* Pantothenate biosynthesis, valine/L-aspartate => pantothenate (M00119)
* Coenzyme A biosynthesis, pantothenate => CoA (M00120)
